Pyridoxal phosphate biosynthesis in Haliangium ochraceum DSM 14365

Genome GCF_000024805.1 (Myxococcota); 4 of 8 orthologous groups present.

- PdxB, 4-phosphoerythronate dehydrogenase (COG1052; EC 1.1.1.290): HOCH_RS08730 (WP_012826956.1, 331 aa)
  4-phospho-D-erythronate + NAD(+) = (R)-3-hydroxy-2-oxo-4-phosphooxybutanoate + NADH + H(+)
- pdxA, 4-hydroxy-L-threonine phosphate dehydrogenase PdxA (COG1995; EC 1.1.1.262): HOCH_RS32065 (WP_012831515.1, 338 aa)
  4-(phosphooxy)-L-threonine + NAD(+) = 3-amino-2-oxopropyl phosphate + CO2 + NADH
- pdxJ, Pyridoxine 5'-phosphate synthase PdxJ (COG0854; EC 2.6.99.2): HOCH_RS15960 (WP_012828361.1, 255 aa)
  3-amino-2-oxopropyl phosphate + 1-deoxy-D-xylulose 5-phosphate = pyridoxine 5'-phosphate + phosphate + 2 H2O + H(+)
- pdxH, Pyridoxine/pyridoxamine 5'-phosphate oxidase (COG0259; EC 1.4.3.5): HOCH_RS17115 (WP_012828590.1, 214 aa)
  (1) pyridoxamine 5'-phosphate + O2 + H2O = pyridoxal 5'-phosphate + H2O2 + NH4(+). (2) pyridoxine 5'-phosphate + O2 = pyridoxal 5'-phosphate + H2O2
Not found in this genome: dxs (COG1154), pdxK (COG2240), SNZ1 (COG0214), SNZ2 (COG0311)
